Photosynthesis > photophosphorylation > photosystem II > assembly > assembly factor (HCF243)
Arabidopsis thaliana, MapMan bin assignment (MapMan store resource 532)

Identifier: 1.1.1.3.6
Parent bin: Photosynthesis > photophosphorylation > photosystem II > assembly

Genes assigned to this bin (1):
- HCF243 (Serine/Threonine-kinase pakA-like protein)
